O-Antigen nucleotide sugar biosynthesis - Brachyspira murdochii
KEGG pathway brm00541
Organism: Brachyspira murdochii (Prokaryotes > Bacteria > Spirochaetota > Brachyspira)
The steps and any description are KEGG's general ones. This genome's genes are matched to them by orthology.
Class: Metabolism > Glycan biosynthesis and metabolism

dTDP-L-Rha biosynthesis, Glc-1P => dTDP-L-Rha (module M00793, complete in this genome)
(1) D-Glucose 1-phosphate => dTDP-glucose. dTTP + D-Glucose 1-phosphate <=> Diphosphate + dTDP-glucose (R02328, EC 2.7.7.24). Catalysed by glucose-1-phosphate thymidylyltransferase: Bmur_2033.
(2) dTDP-glucose => dTDP-4-oxo-6-deoxy-D-glucose. dTDP-glucose <=> dTDP-4-oxo-6-deoxy-D-glucose + H2O (R06513, EC 4.2.1.46). Catalysed by dTDP-glucose 4,6-dehydratase: Bmur_0274.
(3) dTDP-4-oxo-6-deoxy-D-glucose <=> dTDP-4-dehydro-beta-L-rhamnose (R06514, EC 5.1.3.13). Catalysed by dTDP-4-dehydrorhamnose 3,5-epimerase: Bmur_1146.
(4) dTDP-4-dehydro-beta-L-rhamnose => dTDP-L-rhamnose. dTDP-L-rhamnose + NADP+ <=> dTDP-4-dehydro-beta-L-rhamnose + NADPH + H+ (R02777, EC 1.1.1.133). Catalysed by dTDP-4-dehydrorhamnose reductase: Bmur_0137.

CDP-Abe biosynthesis, Glc-1P => CDP-Abe (module M01030, partly present)
(1) D-Glucose 1-phosphate <=> CDP-glucose. CTP + D-Glucose 1-phosphate <=> Diphosphate + CDP-glucose (R00956, EC 2.7.7.33). Catalysed by glucose-1-phosphate cytidylyltransferase: Bmur_0131.
(2) CDP-glucose => CDP-4-dehydro-6-deoxy-D-glucose. CDP-glucose <=> CDP-4-dehydro-6-deoxy-D-glucose + H2O (R02426, EC 4.2.1.45). Catalysed by CDP-glucose 4,6-dehydratase: Bmur_0130.
(3) CDP-4-dehydro-6-deoxy-D-glucose => CDP-4-dehydro-3,6-dideoxy-D-glucose. CDP-4-dehydro-3,6-dideoxy-D-glucose + NAD+ + H2O <=> CDP-4-dehydro-6-deoxy-D-glucose + NADH + H+ (R03391, EC 1.17.1.1). Catalysed by CDP-4-dehydro-6-deoxyglucose reductase, E1: Bmur_0129. Alternatively: CDP-4-dehydro-3,6-dideoxy-D-glucose + NADP+ + H2O <=> CDP-4-dehydro-6-deoxy-D-glucose + NADPH + H+ (R03392, EC 1.17.1.1). Catalysed by CDP-4-dehydro-6-deoxyglucose reductase, E1: Bmur_0129.
(4) CDP-4-dehydro-3,6-dideoxy-D-glucose => CDP-abequose. Reaction R08711. No gene is listed for this step.

UDP-L-FucNAc biosynthesis, UDP-GlcNAc => UDP-L-FucNAc (module M00923, partly present)
(1) UDP-N-acetyl-alpha-D-glucosamine => UDP-2-acetamido-2,6-dideoxy-beta-L-arabino-hexos-4-ulose. UDP-N-acetyl-alpha-D-glucosamine <=> UDP-2-acetamido-2,6-dideoxy-beta-L-arabino-hexos-4-ulose + H2O (R09697, EC 4.2.1.115). Catalysed by UDP-N-acetylglucosamine 4,6-dehydratase: Bmur_0138.
(2) UDP-2-acetamido-2,6-dideoxy-beta-L-arabino-hexos-4-ulose => UDP-2-acetamido-2,6-dideoxy-beta-L-lyxo-4-hexulose. Reaction R12553. No gene is listed for this step.
(3) UDP-2-acetamido-2,6-dideoxy-beta-L-lyxo-4-hexulose => UDP-2-acetamido-2,6-dideoxy-beta-L-talose. Reaction R12552. No gene is listed for this step.
(4) UDP-2-acetamido-2,6-dideoxy-beta-L-talose <=> UDP-N-acetyl-beta-L-fucosamine (R10676, EC 5.1.3.28). Catalysed by UDP-N-acetyl-L-fucosamine synthase: Bmur_0134.

Further reactions
* UDP-glucose => UDP-glucuronate. UDP-glucose + H2O + 2 NAD+ <=> UDP-glucuronate + 2 NADH + 2 H+ (R00286, EC 1.1.1.22). Catalysed by UDPglucose 6-dehydrogenase: Bmur_0119.
* UDP-2-acetamido-2-deoxy-alpha-D-ribo-hex-3-uluronate => UDP-2-acetamido-3-amino-2,3-dideoxy-alpha-D-glucuronate. UDP-2-acetamido-2-deoxy-alpha-D-ribo-hex-3-uluronate + L-Glutamate <=> UDP-2-acetamido-3-amino-2,3-dideoxy-alpha-D-glucuronate + 2-Oxoglutarate (R10141, EC 2.6.1.98). Catalysed by UDP-2-acetamido-2-deoxy-ribo-hexuluronate aminotransferase: Bmur_0965.
* GDP-4-dehydro-6-deoxy-D-mannose => GDP-4-amino-4,6-dideoxy-alpha-D-mannose. GDP-4-amino-4,6-dideoxy-alpha-D-mannose + 2-Oxoglutarate <=> GDP-4-dehydro-6-deoxy-D-mannose + L-Glutamate (R10460, EC 2.6.1.102). Catalysed by perosamine synthetase: Bmur_0748.
* UDP-N-acetyl-alpha-D-glucosamine <=> UDP-N-acetyl-D-mannosamine (R00420, EC 5.1.3.14). Catalysed by UDP-N-acetylglucosamine 2-epimerase (non-hydrolysing): Bmur_0134.
* D-Mannose 1-phosphate <=> GDP-mannose. GTP + D-Mannose 1-phosphate <=> Diphosphate + GDP-mannose (R00885, EC 2.7.7.13). Catalysed by mannose-1-phosphate guanylyltransferase: Bmur_0976.
* N-Acetyl-alpha-D-glucosamine 1-phosphate => UDP-N-acetyl-alpha-D-glucosamine. UTP + N-Acetyl-alpha-D-glucosamine 1-phosphate <=> Diphosphate + UDP-N-acetyl-alpha-D-glucosamine (R00416, EC 2.7.7.23). Catalysed by bifunctional UDP-N-acetylglucosamine pyrophosphorylase / glucosamine-1-phosphate N-acetyltransferase: Bmur_0109.

Other genes on the map
* Bmur_1662: UDP-glucose 4-epimerase [K01784; EC 5.1.3.2]
* Bmur_2595: Mannose-6-phosphate isomerase [K01809; EC 5.3.1.8]
* Bmur_2668: Phosphoglucosamine mutase [K01840; EC 5.4.2.8]

Modules complete in this genome
* CMP-KDO biosynthesis, ribulose-5P => CMP-KDO (M00063)
* ADP-LDmanHep biosynthesis, sedoheptulose-7P => ADP-LDmanHep (M00064)
* dTDP-L-Rha biosynthesis, Glc-1P => dTDP-L-Rha (M00793)
